One subsystem of EMBL GEMs Bacillus farraginis DSM 16013, a genome-scale metabolic model of Bacillus farraginis DSM 16013: 120 reactions and 69 genes.
The model file names no subsystems; reactions are grouped by the subsystem or pathway that their identifiers have in BiGG, VMH, KEGG or MetaCyc, so a group may be only a fragment of its pathway.

1. 1,2 diacylglycerol transport via flipping (periplasm to cytoplasm, n-C14:1)
   1,2-Diacyl-sn-glycerol (ditetradec-7-enoyl, n-C14:1) [periplasm] => 1,2-Diacyl-sn-glycerol (ditetradec-7-enoyl, n-C14:1) [cytosol]

2. 1,2 diacylglycerol transport via flipping (periplasm to cytoplasm, n-C18:0)
   1,2-Diacyl-sn-glycerol (dioctadecanoyl, n-C18:0) [periplasm] => 1,2-Diacyl-sn-glycerol (dioctadecanoyl, n-C18:0) [cytosol]

3. 2-Acyl-sn-glycero-3-phosphatidate (n-C12:0) transporter via facilitated diffusion (periplasm)
   2-dodecanoyl-sn-glycerol 3-phosphate [periplasm] => 2-dodecanoyl-sn-glycerol 3-phosphate [cytosol]

4. 2-Acyl-sn-glycero-3-phosphatidate (n-C14:0) transporter via facilitated diffusion (periplasm)
   2-tetradecanoyl-sn-glycerol 3-phosphate [periplasm] => 2-tetradecanoyl-sn-glycerol 3-phosphate [cytosol]

5. 2-Acyl-sn-glycero-3-phosphatidate (n-C16:0) transporter via facilitated diffusion (periplasm)
   2-hexadecanoyl-sn-glycerol 3-phosphate [periplasm] => 2-hexadecanoyl-sn-glycerol 3-phosphate [cytosol]

6. 2-Acyl-sn-glycero-3-phosphatidate (n-C16:1) transporter via facilitated diffusion (periplasm)
   2-hexadec-9-enoyl-sn-glycerol 3-phosphate [periplasm] => 2-hexadec-9-enoyl-sn-glycerol 3-phosphate [cytosol]

7. 2-Acyl-sn-glycero-3-phosphatidate (n-C18:1) transporter via facilitated diffusion (periplasm)
   2-octadec-11-enoyl-sn-glycerol 3-phosphate [periplasm] => 2-octadec-11-enoyl-sn-glycerol 3-phosphate [cytosol]

8. 2-Acyl-sn-glycero-3-phosphoethanolamine (n-C12:0) transporter via facilitated diffusion (periplasm)
   2-Acyl-sn-glycero-3-phosphoethanolamine (n-C12:0) [periplasm] => 2-Acyl-sn-glycero-3-phosphoethanolamine (n-C12:0) [cytosol]

9. 2-Acyl-sn-glycero-3-phosphoethanolamine (n-C14:0) transporter via facilitated diffusion (periplasm)
   2-Acyl-sn-glycero-3-phosphoethanolamine (n-C14:0) [periplasm] => 2-Acyl-sn-glycero-3-phosphoethanolamine (n-C14:0) [cytosol]

10. 2-Acyl-sn-glycero-3-phosphoethanolamine (n-C14:1) transporter via facilitated diffusion (periplasm)
   2-Acyl-sn-glycero-3-phosphoethanolamine (n-C14:1) [periplasm] => 2-Acyl-sn-glycero-3-phosphoethanolamine (n-C14:1) [cytosol]

11. 2-Acyl-sn-glycero-3-phosphoethanolamine (n-C16:0) transporter via facilitated diffusion (periplasm)
   2-Acyl-sn-glycero-3-phosphoethanolamine (n-C16:0) [periplasm] => 2-Acyl-sn-glycero-3-phosphoethanolamine (n-C16:0) [cytosol]

12. 2-Acyl-sn-glycero-3-phosphoethanolamine (n-C16:1) transporter via facilitated diffusion (periplasm)
   2-Acyl-sn-glycero-3-phosphoethanolamine (n-C16:1) [periplasm] => 2-Acyl-sn-glycero-3-phosphoethanolamine (n-C16:1) [cytosol]

13. 2-Acyl-sn-glycero-3-phosphoethanolamine (n-C18:0) transporter via facilitated diffusion (periplasm)
   2-Acyl-sn-glycero-3-phosphoethanolamine (n-C18:0) [periplasm] => 2-Acyl-sn-glycero-3-phosphoethanolamine (n-C18:0) [cytosol]

14. 2-Acyl-sn-glycero-3-phosphoethanolamine (n-C18:1) transporter via facilitated diffusion (periplasm)
   2-Acyl-sn-glycero-3-phosphoethanolamine (n-C18:1) [periplasm] => 2-Acyl-sn-glycero-3-phosphoethanolamine (n-C18:1) [cytosol]

15. 2-Acyl-sn-glycero-3-phosphoglycerol (n-C14:0) transporter via facilitated diffusion (periplasm)
   2-Acyl-sn-glycero-3-phosphoglycerol (n-C14:0) [periplasm] => 2-Acyl-sn-glycero-3-phosphoglycerol (n-C14:0) [cytosol]

16. 2-Acyl-sn-glycero-3-phosphoglycerol (n-C14:1) transporter via facilitated diffusion (periplasm)
   2-Acyl-sn-glycero-3-phosphoglycerol (n-C14:1) [periplasm] => 2-Acyl-sn-glycero-3-phosphoglycerol (n-C14:1) [cytosol]

17. 2-Acyl-sn-glycero-3-phosphoglycerol (n-C16:0) transporter via facilitated diffusion (periplasm)
   2-Acyl-sn-glycero-3-phosphoglycerol (n-C16:0) [periplasm] => 2-Acyl-sn-glycero-3-phosphoglycerol (n-C16:0) [cytosol]

18. 2-Acyl-sn-glycero-3-phosphoglycerol (n-C16:1) transporter via facilitated diffusion (periplasm)
   2-Acyl-sn-glycero-3-phosphoglycerol (n-C16:1) [periplasm] => 2-Acyl-sn-glycero-3-phosphoglycerol (n-C16:1) [cytosol]

19. 2DHGLCNkt tpp
   H+ [periplasm] + 2-Dehydro-D-gluconate [periplasm] => H+ [cytosol] + 2-Dehydro-D-gluconate [cytosol]

20. 4-hydroxybenzoaldehyde transport in via proton symport  (periplasm)
   H+ [periplasm] + 4-Hydroxybenzaldehyde [periplasm] => H+ [cytosol] + 4-Hydroxybenzaldehyde [cytosol]

21. 4 hydroxyphenylacetate transport in via proton symport periplasm
   H+ [periplasm] + 4-Hydroxyphenylacetate [periplasm] => H+ [cytosol] + 4-Hydroxyphenylacetate [cytosol]
   Genes: WP_058005196.1

22. Acetoacetate transport via proton symport  (periplasm)
   Acetoacetate [periplasm] + H+ [periplasm] <=> Acetoacetate [cytosol] + H+ [cytosol]
   Genes: WP_058005743.1

23. N-Acetyl-D-glucosamine transport via PEP:Pyr PTS  (periplasm)
   Phosphoenolpyruvate [cytosol] + N-Acetyl-D-glucosamine [periplasm] => N-Acetyl-D-glucosamine 6-phosphate [cytosol] + Pyruvate [cytosol]
   Genes: WP_058002862.1 and WP_058003232.1

24. D-alanyl-D-alanine (DalaDala) transport via ABC system (periplasm)
   ATP [cytosol] + H2O [cytosol] + D-Alanyl-D-alanine [periplasm] => ADP [cytosol] + D-Alanyl-D-alanine [cytosol] + H+ [cytosol] + Phosphate [cytosol]
   Genes: (WP_058004360.1 and WP_058004361.1 and WP_058004362.1 and WP_058004363.1 and WP_058004364.1) or (WP_058004360.1 and WP_058004362.1 and WP_058004363.1 and WP_058004364.1 and WP_083498487.1) or (WP_058004362.1 and WP_058004363.1 and WP_058004364.1 and WP_058006142.1 and WP_083498487.1)

25. L-alanine transport in via proton symport (periplasm)
   L-Alanine [periplasm] + H+ [periplasm] => L-Alanine [cytosol] + H+ [cytosol]
   Genes: WP_058004349.1 or WP_058005073.1

26. L-arabinose transport via proton antiport (periplasm)
   L-Arabinose [cytosol] + H+ [periplasm] => H+ [cytosol] + L-Arabinose [periplasm]
   Genes: WP_058004090.1 or WP_058004301.1

27. L-aspartate transport in via proton symport (periplasm)
   L-Aspartate [periplasm] + H+ [periplasm] => L-Aspartate [cytosol] + H+ [cytosol]
   Genes: WP_058003866.1

28. Beta-alanine transport in via proton symport (periplasm)
   Beta-Alanine [periplasm] + H+ [periplasm] => Beta-Alanine [cytosol] + H+ [cytosol]
   Genes: WP_058004349.1 or WP_058005073.1

29. Butanol transport via proton symport (periplasm)
   H+ [periplasm] + Butanol [periplasm] <=> H+ [cytosol] + Butanol [cytosol]

30. Butyrate transport via proton symport, reversible (periplasm)
   Butyrate (n-C4:0) [periplasm] + H+ [periplasm] <=> Butyrate (n-C4:0) [cytosol] + H+ [cytosol]
   Genes: WP_058005743.1

31. Benzyl alcohol transport in via proton symport (periplasm)
   H+ [periplasm] + Benzyl alcohol [periplasm] => H+ [cytosol] + Benzyl alcohol [cytosol]

32. Benzoate transport in via proton symport (periplasm)
   H+ [periplasm] + Benzoate [periplasm] => H+ [cytosol] + Benzoate [cytosol]
   Genes: WP_058003735.1

33. Catechol transport via diffusion   periplasm
   Catechol [periplasm] <=> Catechol [cytosol]

34. Cellobiose transport via PEPPyr PTS
   Phosphoenolpyruvate [cytosol] + Cellobiose [extracellular space] => Pyruvate [cytosol] + 6pgg c [cytosol]
   Genes: (WP_058002448.1 and WP_058002449.1 and WP_058005400.1) or (WP_058002448.1 and WP_058002449.1 and WP_058003119.1 and WP_058005399.1 and WP_058005400.1)

35. L-Cysteinylglycine (Cys-Gly) transport via ABC system (periplasm)
   ATP [cytosol] + H2O [cytosol] + Cys-Gly [periplasm] => ADP [cytosol] + Cys-Gly [cytosol] + H+ [cytosol] + Phosphate [cytosol]
   Genes: (WP_058004360.1 and WP_058004361.1 and WP_058004362.1 and WP_058004363.1 and WP_058004364.1) or (WP_058004360.1 and WP_058004362.1 and WP_058004363.1 and WP_058004364.1 and WP_083498487.1) or (WP_058004362.1 and WP_058004363.1 and WP_058004364.1 and WP_058006142.1 and WP_083498487.1)

36. CO2 transporter via diffusion (periplasm)
   CO2 [periplasm] <=> CO2 [cytosol]
   Genes: none (spontaneous)

37. D-carnitine outward transport (H+ antiport)
   D-Carnitine [periplasm] + H+ [periplasm] <=> D-Carnitine [cytosol] + H+ [cytosol]
   Genes: WP_058005873.1

38. L-carnitine outward transport (H+ antiport)
   L-Carnitine [periplasm] + H+ [periplasm] <=> L-Carnitine [cytosol] + H+ [cytosol]
   Genes: WP_058005873.1

39. Cytosine transport in via proton symport (periplasm)
   Cytosine [periplasm] + H+ [periplasm] => Cytosine [cytosol] + H+ [cytosol]
   Genes: WP_058005066.1

40. Crotonobetaine transport via ABC system (periplasm)
   ATP [cytosol] + H2O [cytosol] + Crotonobetaine [periplasm] => ADP [cytosol] + Crotonobetaine [cytosol] + H+ [cytosol] + Phosphate [cytosol]

41. Cronobetaine outward transport (H+ antiport)
   Crotonobetaine [periplasm] + H+ [periplasm] <=> Crotonobetaine [cytosol] + H+ [cytosol]
   Genes: WP_058005873.1

42. D-alanine transport in via proton symport (periplasm)
   D-Alanine [periplasm] + H+ [periplasm] => D-Alanine [cytosol] + H+ [cytosol]
   Genes: WP_058004349.1 or WP_058005073.1

43. D-arabinose transport via proton antiport (periplasm)
   H+ [periplasm] + D Arabinose [cytosol] => H+ [cytosol] + D Arabinose [periplasm]
   Genes: WP_058004090.1 or WP_058005586.1

44. D-serine transport in via proton symport (periplasm)
   H+ [periplasm] + D-Serine [periplasm] => H+ [cytosol] + D-Serine [cytosol]
   Genes: WP_058004349.1 or WP_058005073.1

45. Ethanol reversible transport via diffusion (periplasm)
   Ethanol [periplasm] <=> Ethanol [cytosol]
   Genes: none (spontaneous)

46. Fatty-acid--CoA ligase (isovalerate transport via vectoral Co-A coupling)
   ATP [cytosol] + CoA [cytosol] + H+ [periplasm] + 3-Methylbutanoic acid [periplasm] => AMP [cytosol] + H+ [cytosol] + Diphosphate [cytosol] + Isovaleryl-CoA [cytosol]

47. Iron (II) transport via ABC system (GTP) (periplasm)
   GTP [cytosol] + H2O [cytosol] + Fe2+ [periplasm] => Fe2+ [cytosol] + GDP [cytosol] + H+ [cytosol] + Phosphate [cytosol]
   Genes: WP_058002631.1

48. Iron (III) transport via ABC system (GTP) (periplasm)
   GTP [cytosol] + H2O [cytosol] + Fe3+ [periplasm] => Fe3+ [cytosol] + GDP [cytosol] + H+ [cytosol] + Phosphate [cytosol]
   Genes: WP_058002631.1

49. Fructoselysine transport via proton symport (periplasm)
   Fructoselysine [periplasm] + H+ [periplasm] => Fructoselysine [cytosol] + H+ [cytosol]

50. D-fructose transport via PEP:Pyr PTS (periplasm)
   Phosphoenolpyruvate [cytosol] + D-Fructose [periplasm] => D-Fructose 1-phosphate [cytosol] + Pyruvate [cytosol]

51. Sn-glycerol-3-phosphoglycerol transport via ABC system (periplasm)
   ATP [cytosol] + H2O [cytosol] + Glycerophosphoglycerol [periplasm] => ADP [cytosol] + Glycerophosphoglycerol [cytosol] + H+ [cytosol] + Phosphate [cytosol]

52. D-gluconate transport via proton symport, reversible (periplasm)
   D-Gluconate [periplasm] + H+ [periplasm] <=> D-Gluconate [cytosol] + H+ [cytosol]
   Genes: WP_058004049.1

53. L-glutamate transport via proton symport, reversible (periplasm)
   L-Glutamate [periplasm] + H+ [periplasm] <=> L-Glutamate [cytosol] + H+ [cytosol]
   Genes: WP_058003866.1

54. Glycine betaine transport via proton symport (periplasm)
   Glycine betaine [periplasm] + H+ [periplasm] => Glycine betaine [cytosol] + H+ [cytosol]
   Genes: WP_058005873.1

55. Glycerol transport via channel (periplasm)
   Glycerol [cytosol] <=> Glycerol [periplasm]
   Genes: none (spontaneous)

56. Glycine transport in via proton symport (periplasm)
   Glycine [periplasm] + H+ [periplasm] => Glycine [cytosol] + H+ [cytosol]
   Genes: WP_058004349.1 or WP_058005073.1

57. Guanine transport in via proton symport (periplasm)
   Guanine [periplasm] + H+ [periplasm] => Guanine [cytosol] + H+ [cytosol]
   Genes: WP_058004339.1

58. H2O transport via diffusion (periplasm)
   H2O [periplasm] <=> H2O [cytosol]
   Genes: none (spontaneous)

59. Hexanoate transport via proton symport, reversible (periplasm)
   H+ [periplasm] + Hexanoate (n-C6:0) [periplasm] <=> H+ [cytosol] + Hexanoate (n-C6:0) [cytosol]
   Genes: WP_058005743.1

60. L-histidine reversible transport via proton symport (periplasm)
   H+ [periplasm] + L-Histidine [periplasm] <=> H+ [cytosol] + L-Histidine [cytosol]
   Genes: WP_058004349.1

61. Hypoxanthine transport in via proton symport (periplasm)
   H+ [periplasm] + Hypoxanthine [periplasm] => H+ [cytosol] + Hypoxanthine [cytosol]
   Genes: WP_058004339.1

62. L-isoleucine transport via ABC system (periplasm)
   ATP [cytosol] + H2O [cytosol] + L-Isoleucine [periplasm] => ADP [cytosol] + H+ [cytosol] + L-Isoleucine [cytosol] + Phosphate [cytosol]
   Genes: WP_058006823.1 and WP_058006824.1 and WP_058006825.1 and WP_058006826.1 and WP_058006829.1

63. KDO(2)-lipid IV A transport via ABC system (periplasm)
   ATP [cytosol] + H2O [cytosol] + KDO(2)-lipid IV(A) [cytosol] => ADP [cytosol] + H+ [cytosol] + Phosphate [cytosol] + KDO(2)-lipid IV(A) [periplasm]
   Genes: WP_058003156.1 or WP_058005660.1 or WP_058006149.1

64. L-alanyl-L-glutamate transport in via proton symport (periplasm)
   L-alanine-L-glutamate [periplasm] + H+ [periplasm] => L-alanine-L-glutamate [cytosol] + H+ [cytosol]
   Genes: WP_058006126.1 or WP_065107227.1

65. L-leucine transport via ABC system (periplasm)
   ATP [cytosol] + H2O [cytosol] + L-Leucine [periplasm] => ADP [cytosol] + H+ [cytosol] + L-Leucine [cytosol] + Phosphate [cytosol]
   Genes: WP_058006823.1 and WP_058006824.1 and WP_058006825.1 and WP_058006826.1 and WP_058006829.1

66. Melibiose transport in via antiport (periplasm)
   Melibiose [cytosol] + H+ [periplasm] => H+ [cytosol] + Melibiose [periplasm]
   Genes: WP_058004090.1 or WP_058004301.1

67. Methanol reversible transport via diffusion (periplasm)
   Methanol [periplasm] <=> Methanol [cytosol]
   Genes: none (spontaneous)

68. Mannitol transport via PEP:Pyr PTS (periplasm)
   Phosphoenolpyruvate [cytosol] + D-Mannitol [periplasm] => D-Mannitol 1-phosphate [cytosol] + Pyruvate [cytosol]
   Genes: WP_058002862.1 and WP_058003219.1

69. Oxalate:Formate antiporter (periplasm)
   Formate [cytosol] + Oxalate [periplasm] <=> Oxalate [cytosol] + Formate [periplasm]
   Genes: WP_058004052.1

70. Phosphatidate transport via ABC system (n-C12:0, periplasm)
   ATP [cytosol] + H2O [cytosol] + 1,2-didodecanoyl-sn-glycerol 3-phosphate [cytosol] => ADP [cytosol] + H+ [cytosol] + Phosphate [cytosol] + 1,2-didodecanoyl-sn-glycerol 3-phosphate [periplasm]
   Genes: WP_058003156.1 or WP_058005660.1 or WP_058006149.1

71. Phosphatidate transport via ABC system (n-C14:0, periplasm)
   ATP [cytosol] + H2O [cytosol] + 1,2-ditetradecanoyl-sn-glycerol 3-phosphate [cytosol] => ADP [cytosol] + H+ [cytosol] + Phosphate [cytosol] + 1,2-ditetradecanoyl-sn-glycerol 3-phosphate [periplasm]
   Genes: WP_058003156.1 or WP_058005660.1 or WP_058006149.1

72. Phosphatidate transport via ABC system (n-C14:1, periplasm)
   ATP [cytosol] + H2O [cytosol] + 1,2-ditetradec-7-enoyl-sn-glycerol 3-phosphate [cytosol] => ADP [cytosol] + H+ [cytosol] + Phosphate [cytosol] + 1,2-ditetradec-7-enoyl-sn-glycerol 3-phosphate [periplasm]
   Genes: WP_058003156.1 or WP_058005660.1 or WP_058006149.1

73. Phosphatidate transport via ABC system (n-C16:0, periplasm)
   ATP [cytosol] + H2O [cytosol] + 1,2-dihexadecanoyl-sn-glycerol 3-phosphate [cytosol] => ADP [cytosol] + H+ [cytosol] + Phosphate [cytosol] + 1,2-dihexadecanoyl-sn-glycerol 3-phosphate [periplasm]
   Genes: WP_058003156.1 or WP_058005660.1 or WP_058006149.1

74. Phosphatidate transport via ABC system (n-C16:1, periplasm)
   ATP [cytosol] + H2O [cytosol] + 1,2-dihexadec-9-enoyl-sn-glycerol 3-phosphate [cytosol] => ADP [cytosol] + H+ [cytosol] + Phosphate [cytosol] + 1,2-dihexadec-9-enoyl-sn-glycerol 3-phosphate [periplasm]
   Genes: WP_058003156.1 or WP_058005660.1 or WP_058006149.1

75. Phosphatidate transport via ABC system (n-C18:0, periplasm)
   ATP [cytosol] + H2O [cytosol] + 1,2-dioctadecanoyl-sn-glycerol 3-phosphate [cytosol] => ADP [cytosol] + H+ [cytosol] + Phosphate [cytosol] + 1,2-dioctadecanoyl-sn-glycerol 3-phosphate [periplasm]
   Genes: WP_058003156.1 or WP_058005660.1 or WP_058006149.1

76. Phosphatidate transport via ABC system (n-C18:1, periplasm)
   ATP [cytosol] + H2O [cytosol] + 1,2-dioctadec-11-enoyl-sn-glycerol 3-phosphate [cytosol] => ADP [cytosol] + H+ [cytosol] + Phosphate [cytosol] + 1,2-dioctadec-11-enoyl-sn-glycerol 3-phosphate [periplasm]
   Genes: WP_058003156.1 or WP_058005660.1 or WP_058006149.1

77. Phenylacetic acid transport via sodium symport MSF
   Sodium [periplasm] + Phenylacetic acid [periplasm] <=> Sodium [cytosol] + Phenylacetic acid [cytosol]

78. Phosphatidylethanolamine transport via ABC system (n-C12:0, periplasm)
   ATP [cytosol] + H2O [cytosol] + Phosphatidylethanolamine (didodecanoyl, n-C12:0) [cytosol] => ADP [cytosol] + H+ [cytosol] + Phosphate [cytosol] + Phosphatidylethanolamine (didodecanoyl, n-C12:0) [periplasm]
   Genes: WP_058003156.1 or WP_058005660.1 or WP_058006149.1

79. Phosphatidylethanolamine transport via ABC system (n-C14:0, periplasm)
   ATP [cytosol] + H2O [cytosol] + Phosphatidylethanolamine (ditetradecanoyl, n-C14:0) [cytosol] => ADP [cytosol] + H+ [cytosol] + Phosphate [cytosol] + Phosphatidylethanolamine (ditetradecanoyl, n-C14:0) [periplasm]
   Genes: WP_058003156.1 or WP_058005660.1 or WP_058006149.1

80. Phosphatidylethanolamine transport via ABC system (n-C14:1, periplasm)
   ATP [cytosol] + H2O [cytosol] + Phosphatidylethanolamine (ditetradec-7-enoyl, n-C14:1) [cytosol] => ADP [cytosol] + H+ [cytosol] + Phosphate [cytosol] + Phosphatidylethanolamine (ditetradec-7-enoyl, n-C14:1) [periplasm]
   Genes: WP_058003156.1 or WP_058005660.1 or WP_058006149.1

81. Phosphatidylethanolamine transport via ABC system (n-C16:0, periplasm)
   ATP [cytosol] + H2O [cytosol] + Phosphatidylethanolamine (dihexadecanoyl, n-C16:0) [cytosol] => ADP [cytosol] + H+ [cytosol] + Phosphate [cytosol] + Phosphatidylethanolamine (dihexadecanoyl, n-C16:0) [periplasm]
   Genes: WP_058003156.1 or WP_058005660.1 or WP_058006149.1

82. Phosphatidylethanolamine transport via ABC system (n-C16:1, periplasm)
   ATP [cytosol] + H2O [cytosol] + Phosphatidylethanolamine (dihexadec-9enoyl, n-C16:1) [cytosol] => ADP [cytosol] + H+ [cytosol] + Phosphate [cytosol] + Phosphatidylethanolamine (dihexadec-9enoyl, n-C16:1) [periplasm]
   Genes: WP_058003156.1 or WP_058005660.1 or WP_058006149.1

83. Phosphatidylethanolamine transport via ABC system (n-C18:0, periplasm)
   ATP [cytosol] + H2O [cytosol] + Phosphatidylethanolamine (dioctadecanoyl, n-C18:0) [cytosol] => ADP [cytosol] + H+ [cytosol] + Phosphate [cytosol] + Phosphatidylethanolamine (dioctadecanoyl, n-C18:0) [periplasm]
   Genes: WP_058003156.1 or WP_058005660.1 or WP_058006149.1

84. Phosphatidylethanolamine transport via ABC system (n-C18:1, periplasm)
   ATP [cytosol] + H2O [cytosol] + Phosphatidylethanolamine (dioctadec-11-enoyl, n-C18:1) [cytosol] => ADP [cytosol] + H+ [cytosol] + Phosphate [cytosol] + Phosphatidylethanolamine (dioctadec-11-enoyl, n-C18:1) [periplasm]
   Genes: WP_058003156.1 or WP_058005660.1 or WP_058006149.1

85. Phosphatidylglycerol transport via ABC system (n-C14:0, periplasm)
   ATP [cytosol] + H2O [cytosol] + Phosphatidylglycerol (ditetradecanoyl, n-C14:0) [cytosol] => ADP [cytosol] + H+ [cytosol] + Phosphate [cytosol] + Phosphatidylglycerol (ditetradecanoyl, n-C14:0) [periplasm]
   Genes: WP_058003156.1 or WP_058005660.1 or WP_058006149.1

86. Phosphatidylglycerol transport via ABC system (n-C14:1, periplasm)
   ATP [cytosol] + H2O [cytosol] + Phosphatidylglycerol (ditetradec-7-enoyl, n-C14:1) [cytosol] => ADP [cytosol] + H+ [cytosol] + Phosphate [cytosol] + Phosphatidylglycerol (ditetradec-7-enoyl, n-C14:1) [periplasm]
   Genes: WP_058003156.1 or WP_058005660.1 or WP_058006149.1

87. Phosphatidylglycerol transport via ABC system (n-C16:0, periplasm)
   ATP [cytosol] + H2O [cytosol] + Phosphatidylglycerol (dihexadecanoyl, n-C16:0) [cytosol] => ADP [cytosol] + H+ [cytosol] + Phosphate [cytosol] + Phosphatidylglycerol (dihexadecanoyl, n-C16:0) [periplasm]
   Genes: WP_058003156.1 or WP_058005660.1 or WP_058006149.1

88. Phosphatidylglycerol transport via ABC system (n-C16:1, periplasm)
   ATP [cytosol] + H2O [cytosol] + Phosphatidylglycerol (dihexadec-9-enoyl, n-C16:1) [cytosol] => ADP [cytosol] + H+ [cytosol] + Phosphate [cytosol] + Phosphatidylglycerol (dihexadec-9-enoyl, n-C16:1) [periplasm]
   Genes: WP_058003156.1 or WP_058005660.1 or WP_058006149.1

89. Phosphatidylglycerol transport via ABC system (n-C18:1, periplasm)
   ATP [cytosol] + H2O [cytosol] + Phosphatidylglycerol (dioctadec-11-enoyl, n-C18:1) [cytosol] => ADP [cytosol] + H+ [cytosol] + Phosphate [cytosol] + Phosphatidylglycerol (dioctadec-11-enoyl, n-C18:1) [periplasm]
   Genes: WP_058003156.1 or WP_058005660.1 or WP_058006149.1

90. Phosphatidylglycerophosphate transport via ABC system (n-C14:0, periplasm)
   ATP [cytosol] + H2O [cytosol] + Phosphatidylglycerophosphate (ditetradecanoyl, n-C14:0) [cytosol] => ADP [cytosol] + H+ [cytosol] + Phosphate [cytosol] + Phosphatidylglycerophosphate (ditetradecanoyl, n-C14:0) [periplasm]
   Genes: WP_058003156.1 or WP_058005660.1 or WP_058006149.1

91. Protoheme transport via ABC system (periplasm), EC 3.6.3.41
   ATP [cytosol] + H2O [cytosol] + Protoheme [cytosol] => ADP [cytosol] + H+ [cytosol] + Phosphate [cytosol] + Protoheme [periplasm]
   Genes: WP_058002057.1 and WP_058002058.1 and WP_058002062.1

92. Pantothenate sodium symporter (periplasm)
   Sodium [periplasm] + (R)-Pantothenate [periplasm] => Sodium [cytosol] + (R)-Pantothenate [cytosol]
   Genes: WP_058004358.1

93. Na+/Propionate symporter (periplasm)
   Sodium [periplasm] + Propionate (n-C3:0) [periplasm] => Sodium [cytosol] + Propionate (n-C3:0) [cytosol]
   Genes: WP_058003380.1

94. 3-phenylpropionate transport via proton symport, reversible (periplasm)
   H+ [periplasm] + Phenylpropanoate [periplasm] <=> H+ [cytosol] + Phenylpropanoate [cytosol]
   Genes: WP_058003354.1

95. L-Prolinylglycine (Pro-Gly) transport via ABC system (periplasm)
   ATP [cytosol] + H2O [cytosol] + L-Prolinylglycine [periplasm] => ADP [cytosol] + H+ [cytosol] + Phosphate [cytosol] + L-Prolinylglycine [cytosol]
   Genes: (WP_058004360.1 and WP_058004361.1 and WP_058004362.1 and WP_058004363.1 and WP_058004364.1) or (WP_058004360.1 and WP_058004362.1 and WP_058004363.1 and WP_058004364.1 and WP_083498487.1) or (WP_058004362.1 and WP_058004363.1 and WP_058004364.1 and WP_058006142.1 and WP_083498487.1)

96. L-proline reversible transport via proton symport (periplasm)
   H+ [periplasm] + L-Proline [periplasm] <=> H+ [cytosol] + L-Proline [cytosol]
   Genes: WP_058004349.1 or WP_058005873.1

97. Na+/Proline-L symporter (periplasm)
   Sodium [periplasm] + L-Proline [periplasm] => Sodium [cytosol] + L-Proline [cytosol]
   Genes: WP_058003380.1

98. Putrescine transport via ABC system (periplasm), EC 3.6.3.31
   ATP [cytosol] + H2O [cytosol] + Putrescine [periplasm] => ADP [cytosol] + H+ [cytosol] + Phosphate [cytosol] + Putrescine [cytosol]
   Genes: WP_058003487.1

99. Putrescine transport in via proton symport
   H+ [periplasm] + Putrescine [periplasm] => H+ [cytosol] + Putrescine [cytosol]
   Genes: WP_083498436.1

100. Salicin transport via PEPPyr  periplasm
   Phosphoenolpyruvate [cytosol] + Salicin [periplasm] => Pyruvate [cytosol] + Salicin 6-phosphate [cytosol]
   Genes: WP_058003493.1 and WP_058003494.1 and WP_058003980.1

101. L-serine via sodium symport (periplasm)
   Sodium [periplasm] + L-Serine [periplasm] => Sodium [cytosol] + L-Serine [cytosol]
   Genes: WP_058005349.1

102. Shikimate transport in via proton symport (periplasm)
   H+ [periplasm] + Shikimate [periplasm] => H+ [cytosol] + Shikimate [cytosol]
   Genes: WP_058004582.1

103. Spermidine transport out via proton antiport (periplasm)
   Spermidine [cytosol] + H+ [periplasm] => H+ [cytosol] + Spermidine [periplasm]
   Genes: (WP_058004102.1 and WP_058004252.1) or (WP_058004102.1 and WP_058004253.1)

104. Taurine transport via ABC system (periplasm), EC 3.6.3.36
   ATP [cytosol] + H2O [cytosol] + Taurine [periplasm] => ADP [cytosol] + H+ [cytosol] + Phosphate [cytosol] + Taurine [cytosol]

105. L-threonine reversible transport via proton symport (periplasm)
   H+ [periplasm] + L-Threonine [periplasm] <=> H+ [cytosol] + L-Threonine [cytosol]

106. L-threonine  via sodium symport (periplasm)
   Sodium [periplasm] + L-Threonine [periplasm] => Sodium [cytosol] + L-Threonine [cytosol]
   Genes: WP_058005349.1

107. L-tyrosine reversible transport via proton symport (periplasm)
   H+ [periplasm] + L-Tyrosine [periplasm] <=> H+ [cytosol] + L-Tyrosine [cytosol]
   Genes: WP_058004349.1

108. UHBZ1t LPAREN pp RPAREN
   H+ [periplasm] + 4-Hydroxybenzoate [periplasm] <=> 4-Hydroxybenzoate [cytosol] + H+ [cytosol]

109. L-valine transport via ABC system (periplasm)
   ATP [cytosol] + H2O [cytosol] + L-Valine [periplasm] => ADP [cytosol] + H+ [cytosol] + Phosphate [cytosol] + L-Valine [cytosol]
   Genes: WP_058006823.1 and WP_058006824.1 and WP_058006825.1 and WP_058006826.1 and WP_058006829.1

110. L-xylulose transport in via proton symport (periplasm)
   H+ [periplasm] + L-Xylulose [periplasm] => H+ [cytosol] + L-Xylulose [cytosol]

111. Chromate transport via ABC system (periplasm)
   ATP [cytosol] + H2O [cytosol] + Chromate [periplasm] => ADP [cytosol] + H+ [cytosol] + Phosphate [cytosol] + Chromate [cytosol]

112. Chromate transport out via proton antiport (cytoplasm to periplasm)
   H+ [periplasm] + Chromate [cytosol] => H+ [cytosol] + Chromate [periplasm]
   Genes: WP_058004723.1

113. L-cysteine uptake via ABC system (periplasm), EC 3.6.3.21
   ATP [cytosol] + H2O [cytosol] + L-Cysteine [periplasm] => ADP [cytosol] + L-Cysteine [cytosol] + H+ [cytosol] + Phosphate [cytosol]
   Genes: WP_058004196.1 and WP_058004530.1 and WP_058004532.1

114. L-cysteine export via facilitated transport
   L-Cysteine [cytosol] => L-Cysteine [periplasm]
   Genes: WP_058005383.1 or WP_058005820.1

115. Glutathione export via ABC system (cytoplasm to periplasm)
   ATP [cytosol] + Reduced glutathione [cytosol] + H2O [cytosol] => ADP [cytosol] + H+ [cytosol] + Phosphate [cytosol] + Reduced glutathione [periplasm]
   Genes: WP_058003830.1

116. Reduced glutathione via ABC system (periplasm)
   ATP [cytosol] + H2O [cytosol] + Reduced glutathione [periplasm] => ADP [cytosol] + Reduced glutathione [cytosol] + H+ [cytosol] + Phosphate [cytosol]
   Genes: WP_058004703.1 and WP_058004704.1 and WP_058006376.1 and WP_083498424.1

117. Lactose transport via proton aniport (periplasm)
   Lactose [cytosol] + H+ [periplasm] => H+ [cytosol] + Lactose [periplasm]
   Genes: WP_058004090.1 or WP_058004301.1

118. Lactose transport via proton symport (periplasm)
   H+ [periplasm] + Lactose [periplasm] <=> H+ [cytosol] + Lactose [cytosol]

119. L-lysine transport in via proton symport (periplasm)
   H+ [periplasm] + L-Lysine [periplasm] => H+ [cytosol] + L-Lysine [cytosol]
   Genes: WP_058004170.1

120. L-lysine transport out via proton antiport (cytoplasm to periplasm)
   L-Lysine [cytosol] + H+ [periplasm] => H+ [cytosol] + L-Lysine [periplasm]
   Genes: WP_058005035.1

Subsystem: Transport, Inner Membrane